Exchange and demand reactions in Streptomyces tsukubensis F601
Subsystem of EMBL GEMs Streptomyces tsukubensis F601, a genome-scale metabolic model of Streptomyces tsukubensis F601. It holds 216 reactions.

Boundary reactions, extracellular space, both ways: D-Glucose; H2O; 2',3'-Cyclic AMP; 2',3'-Cyclic CMP; 2',3'-Cyclic GMP; 2',3'-Cyclic UMP; 2-Dehydro-D-gluconate; H+; 2 Hydroxymethyl phenol; 2-Phosphoglycolate; L-Leucine; 3'-AMP; 3'-cmp; 3'-GMP; 3 Hydroxyphenylacetic acid; 3-Methylbutanoic acid; 3'-UMP; 4-Hydroxybenzaldehyde; 4-Hydroxybenzoate; 4-Hydroxy-L-threonine; Chloride; Dextrin; Starch; L-Arabinose; L Arabinitol; 4-Aminobutanoate; Acetoacetate; Acetaldehyde; N-Acetyl-D-glucosamine; Acetate; Choline; N-Acetylneuraminate; Phosphate; Acetyl-cystine-bimane; Adenosine; Inosine; Ammonium; Adenine; 2-Oxoglutarate; L-Malate; D-Alanyl-D-alanine; L-Asparagine; D-Alanine; L-Glutamine; L-Threonine; L-Arginine; Allantoin; AMP; Cys-Gly; Maltose; D Arabinose; Fe3+; Arbutin; L-Lysine; Ornithine; L-Aspartate; Arsenite; Arsenate; Potassium; L-Proline; Beta-Alanine; Cellobiose; Methanol; Bimane; Butanesulfonate; Butanesulfonate; Butyrate (n-C4:0); Benzyl alcohol; Benzoate; Calcium; Catechol; Choline sulfate; N,N'-diacetylchitobiose; Citrate; Magnesium; Mn2+; Co2+; Zinc; Succinate; Formate; Oxalate; CMP; CO2; L-Carnitine; Cytosine; Cu2+; O2; L-Glutamate; Deoxyadenosine; DAMP; Decanoate (n-C10:0); DCMP; Deoxycytidine; DGMP; Deoxyguanosine; D-Lactate; Deoxyribose; DTMP; 1-deoxy-D-xylulose; D-Galacturonate; Ethanolamine; Ethanesulfonate; Ethanesulfonate; Ethanol; H2; Fe2+; Enterochelin; Fumarate; D-Galactose; D-Galactonate; D Galactarate; D-Galactarate; Galactitol; D-Glucosamine; Reduced glutathione; D-Gluconate; D Gluconate; D-Glucarate; D-Glucuronate; Beta-1,3/1,4-glucan (Barley, n=6, Glc beta1->3,4 Glc); Beta-1,3/1,4-glucan (Barley, n=4, Glc beta1->3,4 Glc); Glycerol 3-phosphate; D-Glyceraldehyde; Glycine betaine; (R)-Glycerate; Glycolate; Glycerol; GMP; Guanosine; Guanine; Hydrogen sulfide; Protoheme; Hexanesulfonate; L-Histidine; 4-Hydroxyphenylacetate; 3-(3-hydroxy-phenyl)propionate; Hydroquinone; Hypoxanthine; Taurine; Isobutyrate; L-Isoleucine; IMP; Myo-Inositol; Isethionic acid; Isethionate; Alpha L Arabinan; Lactose; L-Cysteate; L-Lactate; Laminaribiose.
Boundary reactions, extracellular space, both ways: Laminarin (n=30 repeat units, beta -1,3 glc); Maltoheptaose; Two linked disacharide pentapeptide murein units (uncrosslinked, middle of chain); Two disacharide linked murein units, pentapeptide crosslinked tetrapeptide (A2pm->D-ala) (middle of chain); Two disacharide linked murein units, pentapeptide corsslinked tripeptide (A2pm->A2pm) (middle of chain); Three linked disacharide pentapeptide murein units (uncrosslinked, middle of chain); Three disacharide linked murein units (pentapeptide crosslinked tetrapeptide (A2pm->D-ala) tetrapeptide corsslinked tetrapeptide (A2pm->D-ala)) (middle of chain); Two disacharide linked murein units, tetrapeptide corsslinked tetrapeptide (A2pm->D-ala) (middle of chain); Three disacharide linked murein units (tetrapeptide crosslinked tetrapeptide (A2pm->D-ala) & tetrapeptide corsslinked tetrapeptide (A2pm->D-ala)) (middle of chain); Two linked disacharide pentapeptide and tetrapeptide murein units (uncrosslinked, middle of chain); Two linked disacharide tetrapeptide murein units (uncrosslinked, middle of chain); Two linked disacharide tetrapeptide and tripeptide murein units (uncrosslinked, middle of chain); Two linked disacharide pentapeptide and tripeptide murein units (uncrosslinked, middle of chain); L-Methionine; Undecaprenyl-diphospho-N-acetylmuramoyl-(N-acetylglucosamine)-L-ala-D-glu-meso-2,6-diaminopimeloyl-D-ala-D-ala; Undecaprenyl diphosphate; Methanesulfonate; Nitrite; UMP; Nitrate; Nitric oxide; Oxaloacetate; Undecaprenyl diphosphate galactose-rhamnose-mannose-abequose-acetyl; Octanoate (n-C8:0); Orotate; Phenylacetic acid; Phthiocerol dimycocerosate A (Mtb); (R)-Pantothenate; Propionate (n-C3:0); L-Prolinylglycine; Putrescine; Pyruvate; Sulfate; Urate; L-Valine; Raffinose; Spermidine; Urea; D-Ribose; L-Rhamnose; Salmochelin-S4; Salicin; D-Sorbitol; Shikimate; Sulfur; Sucrose; Sulfoacetate; Sulfoacetate; D-tartrate; Tetrathionate; Thymidine; Toluene; Thiosulfate; Uracil; Xanthine; Xanthosine 5'-phosphate; Xanthosine; Xylan (4 backbone units, 1 glcur side chain); Xylotriose; D-Xylose; Xylobiose.
Boundary reactions, cytosol, leaves the system: 2-Octaprenyl-6-hydroxyphenol; 4-Hydroxy-benzyl alcohol; 5'-deoxyribose; Lipoate (protein bound); Siroheme.